# RNA processing > mRNA sequestration > mRNA-binding regulatory factor (RBP45/47)

Organism: Physcomitrium patens
Source: MapMan bin assignment (PLAZA 5.0)

Genes assigned to this bin (3):
- Pp3c12_10960
- Pp3c12_10910
- LOC112281247 (polyadenylate-binding protein RBP47B')

Identifier: 16.8.4
Parent bin: RNA processing > mRNA sequestration
